Pathway: Protein export - Candidatus Mycoplasma haematolamae
KEGG pathway mhl03060
Organism: Candidatus Mycoplasma haematolamae (Prokaryotes > Bacteria > Mycoplasmatota > Mycoplasma)
The steps and any description are KEGG's general ones. This genome's genes are matched to them by orthology.
Only part of this genome's gene assignments is listed here.
Class: Genetic Information Processing > Folding, sorting and degradation

## Genes
  secY (MHLP_02620): preprotein translocase subunit SecY [K03076]
